Protein homeostasis > ubiquitin-proteasome system > ubiquitin-fold protein conjugation
Durio zibethinus, MapMan bin assignment (PLAZA 5.0)

Identifier: 19.2.2
Parent bin: Protein homeostasis > ubiquitin-proteasome system
Child terms with annotated genes: Protein homeostasis > ubiquitin-proteasome system > ubiquitin-fold protein conjugation > ubiquitin conjugation (ubiquitylation) (471); Protein homeostasis > ubiquitin-proteasome system > ubiquitin-fold protein conjugation > SUMO conjugation (sumoylation) (23); Protein homeostasis > ubiquitin-proteasome system > ubiquitin-fold protein conjugation > RUB/NEDD8 conjugation (neddylation) (18); Protein homeostasis > ubiquitin-proteasome system > ubiquitin-fold protein conjugation > HUB conjugation (4); Protein homeostasis > ubiquitin-proteasome system > ubiquitin-fold protein conjugation > MUB conjugation (37); Protein homeostasis > ubiquitin-proteasome system > ubiquitin-fold protein conjugation > UFM conjugation (8); Protein homeostasis > ubiquitin-proteasome system > ubiquitin-fold protein conjugation > URM conjugation (2); Protein homeostasis > ubiquitin-proteasome system > ubiquitin-fold protein conjugation > Cullin-based ubiquitylation complexes (205)

Protein homeostasis > ubiquitin-proteasome system > ubiquitin-fold protein conjugation > ubiquitin conjugation (ubiquitylation) (471):
Duzib041G0072, Duzib041G0106, Duzib041G0164, Duzib041G0255, Duzib041G0402, Duzib041G0535, Duzib041G0657, Duzib041G0687, Duzib041G0807, Duzib052G0059, Duzib052G0253, Duzib052G0316, Duzib052G0459, Duzib052G0719, Duzib052G0896, Duzib052G1169, Duzib052G1172, Duzib052G1178, Duzib052G1244, Duzib052G1247, Duzib068G0492, Duzib068G0507, Duzib068G0740, Duzib068G0767, Duzib068G0826,
Duzib068G0915, Duzib068G0978, Duzib068G0980, Duzib068G0996, Duzib068G1043, Duzib068G1045, Duzib068G1123, Duzib068G1252, Duzib068G1426, Duzib068G1461, Duzib084G0022, Duzib084G0101, Duzib084G0238, Duzib084G0245, Duzib084G0345, Duzib084G0738, Duzib084G0826, Duzib084G0862, Duzib084G0872, Duzib084G0900, Duzib084G1024, Duzib084G1129, Duzib084G1131, Duzib084G1182, Duzib084G1224,
Duzib084G1325, Duzib093G0172, Duzib093G0180, Duzib093G0363, Duzib093G0364, Duzib093G0424, Duzib093G0445, Duzib093G0559, Duzib093G0663, Duzib093G0785, Duzib093G0820, Duzib093G0904, Duzib093G0936, Duzib093G1011, Duzib093G1079, Duzib093G1084, Duzib093G1105, Duzib093G1108, Duzib093G1162, Duzib093G1322, Duzib093G1329, Duzib093G1340, Duzib093G1398, Duzib093G1548, Duzib093G1626,
Duzib093G1740, Duzib093G1769, Duzib093G1788, Duzib093G1795, Duzib093G1873, Duzib093G1915, Duzib093G2091, Duzib093G2241, Duzib106G0013, Duzib106G0057, Duzib106G0209, Duzib106G0210, Duzib106G0315, Duzib106G0321, Duzib106G0322, Duzib106G0354, Duzib106G0360, Duzib106G0403, Duzib106G0404, Duzib106G0436, Duzib106G0534, Duzib106G0571, Duzib106G0666, Duzib106G0732, Duzib106G0769,
Duzib106G0831, Duzib106G0837, Duzib106G0911, Duzib106G0989, Duzib106G1336, Duzib106G1386, Duzib106G1738, Duzib106G1814, Duzib106G1871, Duzib106G1952, Duzib106G2022, Duzib114G0021, Duzib114G0071, Duzib114G0335, Duzib114G0408, Duzib114G0425, Duzib114G0546, Duzib114G0645, Duzib114G0825, Duzib114G1032, Duzib116G0004, Duzib116G0041, Duzib116G0124, Duzib116G0145, Duzib116G0197,
Duzib116G0285, Duzib116G0331, Duzib116G0416, Duzib116G0443, Duzib116G0484, Duzib116G0510, Duzib116G0526, Duzib116G0565, Duzib116G0797, Duzib128G0110, Duzib128G0125, Duzib128G0334, Duzib128G0377, Duzib128G0412, Duzib128G0594, Duzib128G0619, Duzib128G0738, Duzib128G0926, Duzib128G0930, Duzib128G0940, Duzib128G1083, Duzib128G1102, Duzib128G1255, Duzib128G1365, Duzib128G1440,
Duzib128G1611, Duzib128G1775, Duzib128G1805, Duzib128G1860, Duzib128G1878, Duzib128G1985, Duzib128G2011, Duzib132G0157, Duzib132G0220, Duzib132G0227, Duzib132G0456, Duzib132G0561, Duzib132G0563, Duzib132G0795, Duzib132G0892, Duzib132G0962, Duzib133G0009, Duzib133G0075, Duzib133G0314, Duzib133G0338, Duzib133G0582, Duzib133G0664, Duzib133G0682, Duzib133G0700, Duzib133G0869,
Duzib133G0943, Duzib133G1032, Duzib133G1069, Duzib133G1124, Duzib133G1341, Duzib133G1382, Duzib133G1462, Duzib138G0033, Duzib138G0126, Duzib138G0414, Duzib138G0425, Duzib138G0428, Duzib138G0437, Duzib138G0523, Duzib138G0549, Duzib138G0559, Duzib138G0591, Duzib138G0714, Duzib138G0752, Duzib138G0764, Duzib138G0898, Duzib138G1146, Duzib138G1453, Duzib138G1721, Duzib138G1761,
Duzib138G1857, Duzib147G0051, Duzib147G0153, Duzib147G0229, Duzib147G0236, Duzib147G0296, Duzib147G0463, Duzib147G0687, Duzib147G0707, Duzib147G0757, Duzib147G0803, Duzib147G1155, Duzib147G1158, Duzib147G1322, Duzib147G1373, Duzib147G1483, Duzib147G1486, Duzib147G1593, Duzib147G1620, Duzib147G1625, Duzib147G1706, Duzib150G0082, Duzib150G0146, Duzib150G0380, Duzib150G0428,
Duzib150G0441, Duzib150G0507, Duzib150G0762, Duzib150G1004, Duzib150G1148, Duzib150G1152, Duzib150G1180, Duzib150G1357, Duzib150G1488, Duzib150G1533, Duzib150G1570, Duzib151G0103, Duzib151G0140, Duzib151G0433, Duzib151G0474, Duzib151G0634, Duzib151G0647, Duzib151G0837, Duzib151G0864, Duzib151G0877, Duzib151G0879, Duzib151G0930, Duzib151G1021, Duzib151G1209, Duzib160G0016,
Duzib160G0200, Duzib160G0259, Duzib160G0269, Duzib160G0557, Duzib160G0682, Duzib160G0688, Duzib160G0693, Duzib160G0717, Duzib160G0851, Duzib160G0921, Duzib168G0002, Duzib168G0278, Duzib168G0280, Duzib168G0309, Duzib168G0321, Duzib168G0365, Duzib168G0439, Duzib168G0567, Duzib168G0625, Duzib168G0787, Duzib168G0859, Duzib168G0865, Duzib168G0985, Duzib168G1039, Duzib168G1186,
Duzib168G1300, Duzib168G1342, Duzib168G1422, Duzib168G1708, Duzib168G1781, Duzib168G1851, Duzib168G2062, Duzib168G2187, Duzib168G2375, Duzib170G0001, Duzib170G0028, Duzib170G0055, Duzib170G0079, Duzib170G0174, Duzib170G0195, Duzib170G0325, Duzib170G0375, Duzib170G0490, Duzib170G0641, Duzib170G0669, Duzib170G0724, Duzib170G0762, Duzib170G0865, Duzib170G0907, Duzib170G1054,
Duzib177G0437, Duzib177G0500, Duzib177G0511, Duzib177G0895, Duzib177G0989, Duzib177G1045, Duzib177G1061, Duzib187G0211, Duzib187G0295, Duzib187G0374, Duzib187G0392, Duzib187G0482, Duzib187G0569, Duzib187G0703, Duzib187G0707, Duzib187G0738, Duzib187G0869, Duzib187G0926, Duzib187G1115, Duzib187G1141, Duzib187G1268, Duzib187G1434, Duzib187G1436, Duzib187G1450, Duzib187G1477,
Duzib187G1536, Duzib187G1572, Duzib187G1688, Duzib187G1895, Duzib187G1982, Duzib192G0039, Duzib192G0151, Duzib192G0198, Duzib192G0204, Duzib192G0230, Duzib192G0416, Duzib192G0490, Duzib192G0575, Duzib192G0678, Duzib192G0834, Duzib192G0916, Duzib192G0956, Duzib205G0119, Duzib205G0344, Duzib205G0424, Duzib205G0431, Duzib205G0533, Duzib205G0539, Duzib205G0766, Duzib205G0953,
Duzib205G1204, Duzib205G1235, Duzib205G1270, Duzib205G1291, Duzib205G1544, Duzib205G1735, Duzib205G1788, Duzib205G1847, Duzib205G1906, Duzib205G1911, Duzib205G1955, Duzib205G1956, Duzib211G0185, Duzib211G0193, Duzib211G0201, Duzib211G0202, Duzib211G0300, Duzib212G0142, Duzib212G0257, Duzib212G0357, Duzib212G0691, Duzib212G0898, Duzib212G0904, Duzib213G0084, Duzib213G0152,
Duzib213G0182, Duzib213G0183, Duzib213G0202, Duzib213G0515, Duzib213G0572, Duzib213G0973, Duzib213G0984, Duzib235G0010, Duzib235G0123, Duzib235G0145, Duzib235G0147, Duzib235G0173, Duzib235G0329, Duzib235G0628, Duzib235G0649, Duzib235G1200, Duzib235G1287, Duzib235G1396, Duzib235G1451, Duzib235G1530, Duzib235G1543, Duzib248G0095, Duzib248G0100, Duzib248G0170, Duzib248G0412,
Duzib248G0455, Duzib248G0528, Duzib248G0550, Duzib248G0598, Duzib248G0616, Duzib248G0663, Duzib248G0914, Duzib248G0960, Duzib248G1087, Duzib248G1097, Duzib248G1191, Duzib248G1328, Duzib248G1345, Duzib248G1396, Duzib248G1576, Duzib248G1612, Duzib248G1643, Duzib251G0073, Duzib251G0079, Duzib251G0087, Duzib251G0104, Duzib251G0165, Duzib251G0205, Duzib251G0313, Duzib251G0364,
Duzib251G0510, Duzib251G0532, Duzib251G0598, Duzib251G0599, Duzib251G0687, Duzib251G0706, Duzib251G0707, Duzib264G0013, Duzib264G0034, Duzib264G0410, Duzib264G0646, Duzib264G0677, Duzib264G0753, Duzib264G0897, Duzib264G0979, Duzib264G1008, Duzib264G1018, Duzib264G1027, Duzib264G1174, Duzib268G0080, Duzib268G0104, Duzib268G0107, Duzib268G0132, Duzib268G0442, Duzib268G0485,
Duzib268G0541, Duzib268G0571, Duzib268G0651, Duzib268G0706, Duzib268G0814, Duzib268G0819, Duzib268G0898, Duzib268G0901, Duzib268G1014, Duzib268G1107, Duzib268G1146, Duzib268G1195, Duzib268G1425, Duzib268G1471, Duzib268G1475, Duzib268G1511, Duzib268G1602, Duzib268G1742, Duzib268G1749, Duzib268G1751, Duzib268G1824

Protein homeostasis > ubiquitin-proteasome system > ubiquitin-fold protein conjugation > SUMO conjugation (sumoylation) (23):
Duzib052G0126, Duzib084G0819, Duzib106G0190, Duzib132G0379, Duzib133G0853, Duzib133G0936, Duzib138G1755, Duzib138G1805, Duzib147G1639, Duzib150G0353, Duzib151G0712, Duzib168G1679, Duzib170G0784, Duzib187G0862, Duzib205G0707, Duzib211G0134, Duzib211G0699, Duzib213G0713, Duzib213G1006, Duzib248G0017, Duzib248G1279, Duzib264G0426, Duzib268G1324

Protein homeostasis > ubiquitin-proteasome system > ubiquitin-fold protein conjugation > RUB/NEDD8 conjugation (neddylation) (18):
Duzib052G1031, Duzib132G0916, Duzib147G0867, Duzib150G0226, Duzib151G0519, Duzib168G2078, Duzib187G0240, Duzib187G0508, Duzib187G1132, Duzib212G0178, Duzib213G0121, Duzib213G0764, Duzib235G1009, Duzib248G0706, Duzib248G1374, Duzib251G0240, Duzib264G0069, Duzib268G1547

Protein homeostasis > ubiquitin-proteasome system > ubiquitin-fold protein conjugation > HUB conjugation (4):
- Duzib106G2042
- Duzib114G0898
- Duzib128G1839
- Duzib170G0173

Protein homeostasis > ubiquitin-proteasome system > ubiquitin-fold protein conjugation > MUB conjugation (37):
- Duzib041G0647
- Duzib052G0663
- Duzib068G0181
- Duzib068G0719
- Duzib068G1212
- Duzib084G0211
- Duzib084G0658
- Duzib084G0844
- Duzib093G2025
- Duzib116G0236
- Duzib132G1082
- Duzib133G0203
- Duzib133G0927
- Duzib138G0286
- Duzib138G0711
- Duzib147G1518
- Duzib147G1631
- Duzib151G1004
- Duzib168G0805
- Duzib170G1126
- Duzib170G1162
- Duzib187G0364
- Duzib187G1265
- Duzib187G1497
- Duzib205G0141
- Duzib205G0547
- Duzib205G2053
- Duzib211G0024
- Duzib211G0037
- Duzib211G0261
- Duzib211G0599
- Duzib212G0856
- Duzib213G1044
- Duzib264G0498
- Duzib264G0770
- Duzib268G0154
- Duzib268G1104

Protein homeostasis > ubiquitin-proteasome system > ubiquitin-fold protein conjugation > UFM conjugation (8):
Duzib041G0144 Duzib168G1570 Duzib205G1080 Duzib116G0911 Duzib093G1773 Duzib041G0199 Duzib041G0066 Duzib093G0511

Protein homeostasis > ubiquitin-proteasome system > ubiquitin-fold protein conjugation > URM conjugation (2):
Duzib133G0791, Duzib138G0401

Protein homeostasis > ubiquitin-proteasome system > ubiquitin-fold protein conjugation > Cullin-based ubiquitylation complexes (205):
Duzib041G0040, Duzib041G0121, Duzib041G0359, Duzib041G0499, Duzib041G0733, Duzib052G0063, Duzib052G1228, Duzib068G0020, Duzib068G0506, Duzib068G0640, Duzib068G1250, Duzib068G1443, Duzib084G0050, Duzib084G0568, Duzib084G0716, Duzib084G0959, Duzib084G1112, Duzib093G0090, Duzib093G0298, Duzib093G0359, Duzib093G0471, Duzib093G0816, Duzib093G0827, Duzib093G0829, Duzib093G1312,
Duzib093G1441, Duzib093G1514, Duzib093G1543, Duzib093G1881, Duzib093G2117, Duzib106G0339, Duzib106G0631, Duzib106G0952, Duzib106G1051, Duzib106G1385, Duzib106G1805, Duzib106G1806, Duzib106G1864, Duzib106G1914, Duzib114G0585, Duzib114G0800, Duzib114G0858, Duzib114G0966, Duzib116G0071, Duzib116G0234, Duzib116G0306, Duzib116G0512, Duzib116G0834, Duzib116G0945, Duzib128G0282,
Duzib128G0592, Duzib128G0784, Duzib128G1589, Duzib128G1634, Duzib132G0117, Duzib132G0146, Duzib132G0383, Duzib132G0745, Duzib132G0895, Duzib132G1054, Duzib132G1078, Duzib132G1150, Duzib132G1197, Duzib133G0151, Duzib133G0161, Duzib133G0367, Duzib133G0646, Duzib133G0733, Duzib133G0916, Duzib133G0978, Duzib133G1097, Duzib133G1169, Duzib133G1386, Duzib133G1496, Duzib138G0181,
Duzib138G0506, Duzib138G0518, Duzib138G0738, Duzib138G0741, Duzib138G0864, Duzib138G0995, Duzib138G1084, Duzib138G1313, Duzib138G1477, Duzib138G1612, Duzib138G1757, Duzib138G1795, Duzib138G1905, Duzib138G1934, Duzib147G0099, Duzib147G0121, Duzib147G0216, Duzib147G0316, Duzib147G0334, Duzib147G0526, Duzib147G0695, Duzib147G1106, Duzib147G1336, Duzib147G1348, Duzib147G1470,
Duzib150G0226, Duzib150G0616, Duzib151G0035, Duzib151G0191, Duzib151G0315, Duzib151G0437, Duzib151G0765, Duzib151G0963, Duzib151G1100, Duzib160G0253, Duzib160G0315, Duzib160G0394, Duzib160G0463, Duzib160G0608, Duzib168G0305, Duzib168G0318, Duzib168G0432, Duzib168G0794, Duzib168G1203, Duzib168G1340, Duzib168G1363, Duzib168G1449, Duzib168G1589, Duzib168G2037, Duzib168G2078,
Duzib170G0084, Duzib170G0222, Duzib170G0954, Duzib177G0079, Duzib177G0282, Duzib187G0153, Duzib187G0279, Duzib187G0360, Duzib187G0856, Duzib187G1132, Duzib187G1263, Duzib187G1313, Duzib187G1517, Duzib187G1778, Duzib192G0105, Duzib192G0121, Duzib192G0528, Duzib192G0569, Duzib192G0692, Duzib205G0027, Duzib205G0478, Duzib205G0577, Duzib205G0695, Duzib205G0698, Duzib205G1086,
Duzib205G1984, Duzib211G0021, Duzib211G0471, Duzib211G0616, Duzib211G0679, Duzib212G0612, Duzib212G0784, Duzib212G0788, Duzib212G0937, Duzib213G0142, Duzib213G0407, Duzib213G0513, Duzib213G0721, Duzib235G0395, Duzib235G0500, Duzib235G0530, Duzib235G1009, Duzib235G1058, Duzib235G1119, Duzib248G0007, Duzib248G0120, Duzib248G0624, Duzib248G0988, Duzib248G1198, Duzib248G1218,
Duzib248G1286, Duzib248G1411, Duzib248G1499, Duzib251G0105, Duzib251G0138, Duzib251G0892, Duzib260G0007, Duzib264G0540, Duzib264G0687, Duzib264G0830, Duzib264G0923, Duzib264G0971, Duzib264G1188, Duzib264G1192, Duzib264G1203, Duzib268G0083, Duzib268G0143, Duzib268G0341, Duzib268G0526, Duzib268G0983, Duzib268G1183, Duzib268G1441, Duzib268G1516, Duzib268G1639, Duzib268G1653,
Duzib268G1656, Duzib268G1818, Duzib268G1876, Duzib268G1877, Duzib268G1887
